Purine metabolism in Klebsiella quasipneumoniae
Subsystem of Klebsiella_quasipneumoniae_IF2SW_P1 (RamanLab/Metabolic-Modelling-of-the-ISS-Microbiome), a genome-scale metabolic model of Klebsiella quasipneumoniae. It holds 8 reactions.
The model file names no subsystems; reactions are grouped by the subsystem or pathway that their identifiers have in BiGG, VMH, KEGG or MetaCyc, so a group may be only a fragment of its pathway.

reaction | equation | compartment | EC | gene rule | PMID
rxn04457_c0: rxn04457 | 5-Hydroxy-2-oxo-4-ureido-2,5-dihydro-1H-imidazole-5-carboxylate => CO2 + (R)-Allantoin | cytosol | - | - | -
rxn00101_c0: Urea amidohydrolase | Urea + 2 H+ + H2O => 2 NH3 + CO2 | cytosol | 3.5.1.5 | - | -
rxn00327_c0: (S)-ureidoglycolate amidohydrolase (decarboxylating) | Ureidoglycolate + H2O + 2 H+ => Glyoxalate + 2 NH3 + CO2 | cytosol | 3.5.1.116, 3.5.3.19 | - | -
rxn00916_c0: Xanthosine-5'-phosphate:ammonia ligase (AMP-forming) | PPi + AMP + 3 H+ + GMP => NH3 + XMP + ATP | cytosol | 6.3.4.1, 6.3.5.2 | - | -
rxn01544_c0: XMP:pyrophosphate phosphoribosyltransferase | H+ + PPi + XMP => XAN + PRPP | cytosol | 2.4.2.8, 2.4.2.22 | - | -
rxn01524_c0: Xanthine:oxygen oxidoreductase | H2O + XAN + O2 => Urate + H2O2 | cytosol | 1.17.3.2 | - | -
rxn01523_c0: Urate:oxygen oxidoreductase | Urate + H2O + O2 => 5-Hydroxyisourate + H2O2 | cytosol | 1.7.3.3 | - | -
rxn01352_c0: dGTP triphosphohydrolase | Deoxyguanosine + Triphosphate => dGTP + H2O | cytosol | 3.1.5.1 | - | -